Organism: Crassaminicella thermophila. Proteins placed by automatic annotation (unreviewed entries).

Sub-pathway: CTP from cytidine
Step 1 of 3: uridine/cytidine kinase (EC 2.7.1.48). Genes: udk (FQB35_06860, A0A5C0SEF2)
  cytidine + ATP = CMP + ADP + H(+) [RHEA:24674]
  uridine + ATP = UMP + ADP + H(+) [RHEA:16825]

Pathway: CTP biosynthesis via salvage pathway (pyrimidine metabolism) in Crassaminicella thermophila.
